MapMan bin: Protein homeostasis > ubiquitin-proteasome system > ubiquitin-fold protein deconjugation > ubiquitin deconjugation > OTU deubiquitinase activities > deubiquitinase (OTU2)
Species: Triticum dicoccoides
Database: MapMan bin assignment (PLAZA 5.0)
Identifier: 19.2.3.1.2.2
Parent bin: Protein homeostasis > ubiquitin-proteasome system > ubiquitin-fold protein deconjugation > ubiquitin deconjugation > OTU deubiquitinase activities

Genes assigned to this bin (2):
- LOC119324595 (OVARIAN TUMOR DOMAIN-containing deubiquitinating enzyme 2-like)
- LOC119315422 (OVARIAN TUMOR DOMAIN-containing deubiquitinating enzyme 2-like)
